MapMan bin: Chromatin organisation > post-translational histone modification > histone lysine methylation > AOD group histone demethylase activities > lysine-specific demethylase (LDL3)
Species: Medicago truncatula
Database: MapMan bin assignment (PLAZA 5.0)
Identifier: 12.3.3.7.2
Parent bin: Chromatin organisation > post-translational histone modification > histone lysine methylation > AOD group histone demethylase activities

Genes assigned to this bin (2):
- Medtr3g113170
- Medtr1g023510
